Organism: Gottfriedia acidiceleris LH14, genome GCF_023115465.1 (Bacilli); 8 of 12 orthologous groups of one pathway present.

- MenF, Isochorismate synthase (COG1169; EC 5.4.4.2): MY490_RS03560 (WP_248268007.1, 468 aa)
- MenD, 2-succinyl-5-enolpyruvyl-6-hydroxy-3-cyclohexene-1-carboxylate synthase (COG1165; EC 2.2.1.9): MY490_RS03565 (WP_248268008.1, 579 aa)
- MenH, 2-succinyl-6-hydroxy-2,4-cyclohexadiene-1-carboxylate synthase (COG0596; EC 4.2.99.20): MY490_RS03570 (WP_248268009.1, 275 aa), MY490_RS04265 (WP_248268128.1, 277 aa), MY490_RS07110 (WP_248268603.1, 305 aa), MY490_RS08635 (WP_248268842.1, 288 aa), MY490_RS09840 (WP_248269021.1, 248 aa), MY490_RS10130 (WP_248269073.1, 260 aa), MY490_RS10415 (WP_248269123.1, 286 aa), MY490_RS10470 (WP_248269133.1, 289 aa), MY490_RS10490 (WP_248269137.1, 282 aa), MY490_RS12325 (WP_248265986.1, 343 aa), MY490_RS16010 (WP_248266571.1, 228 aa), MY490_RS16175 (WP_248266603.1, 264 aa), MY490_RS18695 (WP_248267020.1, 291 aa), MY490_RS19265 (WP_248267106.1, 279 aa)
- MenE/FadK, O-succinylbenzoic acid-CoA ligase (COG0318; EC 6.2.1.26): MY490_RS03580 (WP_248268011.1, 480 aa), MY490_RS04865 (WP_248268225.1, 568 aa), MY490_RS05135 (WP_248268268.1, 510 aa), MY490_RS10725 (WP_248269178.1, 547 aa), MY490_RS11475 (WP_248265836.1, 488 aa), MY490_RS12265 (WP_248265975.1, 488 aa), MY490_RS12790 (WP_248266071.1, 540 aa), MY490_RS16195 (WP_248266607.1, 510 aa), MY490_RS16575 (WP_248266667.1, 505 aa), MY490_RS17065 (WP_248266743.1, 510 aa), MY490_RS18965 (WP_248267073.1, 504 aa), MY490_RS21735 (WP_248267496.1, 560 aa)
- MenB, 1,4-dihydroxy-2-naphthoyl-CoA synthase (COG0447; EC 4.1.3.36): MY490_RS03575 (WP_248268010.1, 272 aa)
- FadM, 1,4-dihydroxy-2-naphthoyl-CoA hydrolase (COG0824; EC 3.1.2.28): MY490_RS04965 (WP_248268239.1, 157 aa), MY490_RS12780 (WP_248266069.1, 133 aa), MY490_RS12980 (WP_248269372.1, 121 aa)
- MenA, 1,4-dihydroxy-2-naphthoate polyprenyltransferase (COG1575; EC 2.5.1.74): MY490_RS03555 (WP_248268006.1, 307 aa)
- MtnN, Futalosine hydrolase (COG0775; EC 3.2.2.26): MY490_RS05690 (WP_248268354.1, 230 aa)
Not found in this genome: MenC (COG1441), MqnA (COG1427), Add (COG1816), MqnD (COG2107)

Pathway or system: Menaquinone biosynthesis.
